Alginate biosynthesis in Pseudomonas guineae

Class: Glycan biosynthesis. Proteins placed by automatic annotation (unreviewed entries).

Member: mannuronan 5-epimerase (EC 5.1.3.37). Genes: SAMN05216206_3280 (A0A1I3MGL7)
  [(1->4)-beta-D-mannuronosyl](n) = [alginate](n) [RHEA:45572]
